Vitamin B6 metabolism in Cloacibacillus evryensis DSM 19522
Subsystem of AGORA2 Cloacibacillus evryensis DSM 19522, a genome-scale metabolic model of Cloacibacillus evryensis DSM 19522, version 2.01. It holds 6 reactions and 5 genes.

1. 4-Hydroxy-L-threonine synthase, EC 4.2.3.1
   H2O + O-Phospho-4-hydroxy-L-threonine -> 4-Hydroxy-L-threonine + phosphate  (cytosol)
   Genes: g.216301.CDS.1805

2. Erythrose 4-phosphate dehydrogenase, EC 1.2.1.72
   D-Erythrose 4-phosphate + H2O + NAD+ <-> 4-Phospho-D-erythronate + 2 H+ + NADH  (cytosol)
   Genes: g.216301.CDS.1903

3. Pyridoxine biosynthesis glutamine amidotransferase, EC 2.4.2.-
   Glyceraldehyde 3-phosphate + L-glutamine + D-ribulose 5-phosphate(2-) -> L-glutamate + 3 H2O + H+ + phosphate + Pyridoxal 5-phosphate  (cytosol)
   Genes: g.216301.CDS.2249 or g.216301.CDS.2770

4. Pyridoxamine Kinase, EC 2.7.1.35
   ATP + Pyridoxamine -> ADP + H+ + Pyridoxamine 5-phosphate  (cytosol)
   Genes: g.216301.CDS.1695

5. Pyridoxal Kinase, EC 2.7.1.35
   ATP + Pyridoxal -> ADP + H+ + Pyridoxal 5-phosphate  (cytosol)
   Genes: g.216301.CDS.1695

6. Pyridoxine Kinase, EC 2.7.1.35
   ATP + Pyridoxine -> ADP + H+ + Pyridoxine 5-phosphate  (cytosol)
   Genes: g.216301.CDS.1695